Aromatic Compounds Degradation, B Ketoadipate pathway in Corynebacterium testudinoris DSM 44614
Subsystem of EMBL GEMs Corynebacterium testudinoris DSM 44614, a genome-scale metabolic model of Corynebacterium testudinoris DSM 44614. It holds 6 reactions and 2 genes.
The model file names no subsystems; reactions are grouped by the subsystem or pathway that their identifiers have in BiGG, VMH, KEGG or MetaCyc, so a group may be only a fragment of its pathway.

reaction | equation | compartment | EC | gene rule | PMID
DHSKDH: Dehydroshikimate dehydratase | 3-Dehydroshikimate → H2O + 3,4-Dihydroxybenzoate | cytosol | 4.2.1.118 | - | -
PCADYOX: Protocatechuate 3 4 dioxygenase | O2 + 3,4-Dihydroxybenzoate → 2 H+ + Cis,cis-Butadiene-1,2,4-tricarboxylate | cytosol | 1.13.11.3 | - | -
MUCCY_kt: MUCCY kt | H+ + Cis,cis-Butadiene-1,2,4-tricarboxylate → 4-Carboxymuconolactone | cytosol | 5.5.1.2 | - | -
4CMLCL_kt: 4CMLCL kt | H+ + 4-Carboxymuconolactone → CO2 + 5-Oxo-4,5-dihydrofuran-2-acetate | cytosol | 4.1.1.44 | WP_047252234.1 | -
OXOAEL: 3-oxoadipate enol-lactone hydrolase | H2O + 5-Oxo-4,5-dihydrofuran-2-acetate → H+ + 3-Oxoadipate | cytosol | 3.1.1.24 | WP_047253602.1 | -
3OADPCOAT: 3-oxoadipate CoA-transferase | Succinyl-CoA + 3-Oxoadipate → 3-Oxoadipyl-CoA + Succinate | cytosol | 2.8.3.6 | - | -